Mettl13
Organism: Mus musculus (translated from human by orthology)
Evidence: text mining, prediction, high-throughput screens or automatic expansion of pathway diagrams; not curated as such by hand
Identifier: Q91YR5
Protein name: eEF1A lysine and N-terminal methyltransferase

Text-mined or predicted regulation:
1. E2f4 (Transcription factor E2F4) regulates transcription of Mettl13 [ARACNe-GTEx, HTRIdb, PAZAR, DoRothEA confidence D; PMID 17531812]
2. Transcription factors without a cited paper, each regulates transcription of Mettl13: Cebpz [ReMap, DoRothEA confidence D]; Ctcf [ARACNe-GTEx, PAZAR, DoRothEA confidence D]; Egr1, Esr1, Ets1, Fos, Gata3, Stat1, Tal1, Tfap2c, Vdr [PAZAR, DoRothEA confidence D]